MapMan bin: RNA biosynthesis > RNA polymerase II-dependent transcription > transcription co-activation > MEDIATOR complex > tail module
Species: Spirodela polyrhiza
Database: MapMan bin assignment (MapMan store resource 545)
Identifier: 15.3.4.4.3
Parent bin: RNA biosynthesis > RNA polymerase II-dependent transcription > transcription co-activation > MEDIATOR complex
Child terms with annotated genes: RNA biosynthesis > RNA polymerase II-dependent transcription > transcription co-activation > MEDIATOR complex > tail module > component MED2/MED29/MED32 (1); RNA biosynthesis > RNA polymerase II-dependent transcription > transcription co-activation > MEDIATOR complex > tail module > component MED3/MED27 (1); RNA biosynthesis > RNA polymerase II-dependent transcription > transcription co-activation > MEDIATOR complex > tail module > component MED5/MED24/MED33 (3); RNA biosynthesis > RNA polymerase II-dependent transcription > transcription co-activation > MEDIATOR complex > tail module > component MED14 (1); RNA biosynthesis > RNA polymerase II-dependent transcription > transcription co-activation > MEDIATOR complex > tail module > component MED15 (1); RNA biosynthesis > RNA polymerase II-dependent transcription > transcription co-activation > MEDIATOR complex > tail module > component MED23 (1)

RNA biosynthesis > RNA polymerase II-dependent transcription > transcription co-activation > MEDIATOR complex > tail module > component MED2/MED29/MED32 (1):
- spipo9g0021900

RNA biosynthesis > RNA polymerase II-dependent transcription > transcription co-activation > MEDIATOR complex > tail module > component MED3/MED27 (1):
spipo3g0014000

RNA biosynthesis > RNA polymerase II-dependent transcription > transcription co-activation > MEDIATOR complex > tail module > component MED5/MED24/MED33 (3):
- spipo3g0009500
- spipo3g0009600
- spipo3g0052300

RNA biosynthesis > RNA polymerase II-dependent transcription > transcription co-activation > MEDIATOR complex > tail module > component MED14 (1):
- spipo3g0093800

RNA biosynthesis > RNA polymerase II-dependent transcription > transcription co-activation > MEDIATOR complex > tail module > component MED15 (1):
- spipo12g0043000

RNA biosynthesis > RNA polymerase II-dependent transcription > transcription co-activation > MEDIATOR complex > tail module > component MED23 (1):
spipo15g0033300
